Fructose and mannose metabolism - Amylibacter sp. IMCC11727
KEGG pathway amyl00051
Organism: Amylibacter sp. IMCC11727 (Prokaryotes > Bacteria > Alphaproteobacteria > Amylibacter)
Genes are placed on KEGG's reference pathway by orthology. The organism may not use every step.
Only part of this genome's gene assignments is listed here.
Class: Metabolism > Carbohydrate metabolism

[GDP-Man biosynthesis, Fru-6P => GDP-Man (module M01000, complete in this genome)]
(1) D-Fructose 6-phosphate <=> D-Mannose 6-phosphate. D-Mannose 6-phosphate <=> D-Fructose 6-phosphate (R00772, EC 5.3.1.8). Catalysed by mannose-1-phosphate guanylyltransferase / mannose-6-phosphate isomerase: QBD29_15070.
(2) D-Mannose 6-phosphate <=> D-Mannose 1-phosphate. Reaction R01818.
(3) D-Mannose 1-phosphate => GDP-mannose. GTP + D-Mannose 1-phosphate <=> Diphosphate + GDP-mannose (R00885, EC 2.7.7.13). Catalysed by mannose-1-phosphate guanylyltransferase / mannose-6-phosphate isomerase: QBD29_15070.

[Further reactions]
  D-Fructose => D-Fructose 6-phosphate. ATP + D-Fructose <=> ADP + D-Fructose 6-phosphate (R00760, EC 2.7.1.4). Catalysed by fructokinase: QBD29_02475.
  D-Fructose 1,6-bisphosphate => D-Fructose 6-phosphate. D-Fructose 1,6-bisphosphate + H2O <=> D-Fructose 6-phosphate + Orthophosphate (R00762, EC 3.1.3.11). Catalysed by fructose-1,6-bisphosphatase II / sedoheptulose-1,7-bisphosphatase: glpX (QBD29_04540).
  D-Fructose 1,6-bisphosphate <=> D-Glyceraldehyde 3-phosphate. D-Fructose 1,6-bisphosphate <=> Glycerone phosphate + D-Glyceraldehyde 3-phosphate (R01068, EC 4.1.2.13). Catalysed by fructose-bisphosphate aldolase, class I: QBD29_10590.
  D-Glyceraldehyde 3-phosphate <=> Glycerone phosphate (R01015, EC 5.3.1.1). Catalysed by triosephosphate isomerase (TIM): tpiA (QBD29_11190).
  D-Fructose 1-phosphate <=> Glycerone phosphate + D-Glyceraldehyde (R02568, EC 4.1.2.13). Catalysed by fructose-bisphosphate aldolase, class I: QBD29_10590.
  D-Mannose => D-Mannose 6-phosphate. Protein N(pi)-phospho-L-histidine + D-Mannose <=> Protein histidine + D-Mannose 6-phosphate (R02630, EC 2.7.1.191). Catalysed by mannose PTS system EIIA component: QBD29_15175.
  alpha-D-Glucose <=> D-Fructose (R00878, EC 5.3.1.5). Catalysed by xylose isomerase: xylA (QBD29_07345).

[Modules complete in this genome]
  GDP-Man biosynthesis, Fru-6P => GDP-Man (M01000)
